K4CAK8
Organism: Solanum lycopersicum

Ligands in cell-cell communication lists:
1. K4ARX3: listed by PlantPhoneDB; from orthologs
2. K4AZR4: listed by PlantPhoneDB; from orthologs
3. K4AZR5: listed by PlantPhoneDB; from orthologs
4. K4B2N2: listed by PlantPhoneDB; from orthologs
5. K4B7D9: listed by PlantPhoneDB; from orthologs
6. K4BDK0: listed by PlantPhoneDB; from orthologs
7. K4BDS6: listed by PlantPhoneDB; from orthologs
8. K4BF38: listed by PlantPhoneDB; from orthologs
9. K4C145: listed by PlantPhoneDB; from orthologs
10. K4D7Q5: listed by PlantPhoneDB; from orthologs
11. K4DGY6: listed by PlantPhoneDB; from orthologs
12. LOC101258317: listed by PlantPhoneDB; from orthologs